Siroheme biosynthesis in Halonotius pteroides

Class: Porphyrin-containing compound metabolism. Proteins placed by automatic annotation (unreviewed entries).

Sub-pathway: sirohydrochlorin from precorrin-2
Step 1 of 1: precorrin-2 dehydrogenase (EC 1.3.1.76). Genes: DP106_02990 (A0A3A6Q206)
  precorrin-2 + NAD(+) = sirohydrochlorin + NADH + 2 H(+) [RHEA:15613]
